A KEGG organism pathway
Organism: Orcinus orca (killer whale) (Eukaryotes > Animals > Mammals > Artiodactyla)
Projected from a reference pathway through KEGG orthologs, so not all of it need apply to this organism.

[Interactions and regulation (reference wiring, genes placed by orthology)]
LAMA1/LAMA2 binds DAG1.
DAG1 binds DAG1.
SSPN binds the complex of SGCD + SGCG/SGCZ + SGCB + SGCA/SGCE.
The complex of SGCD + SGCG/SGCZ + SGCB + SGCA/SGCE binds DAG1.
CAV3 binds NOS1.
NOS1 binds the complex of SNTA1/SNTB1/SNTB2 + DTNA.
Calcium cation activates RYR2.
CDH2 binds CDH2.
CTNNB1 activates TCF7 group (TCF7, TCF7L1, TCF7L2, LEF1).
JUP activates TCF7 group.
DSC2 has lost its interaction with DSC2.
DSG2 has lost its interaction with DSG2.
DSC2 has lost its interaction with DSG2.
GJA1 binds GJA1.
DSG2 has lost its interaction with DSC2.

[Genes]
CTNNB1 (101289583): catenin beta-1 [K02105]
TCF7 (101289599): transcription factor 7 isoform X3 [K02620]
TCF7L1 (101287223): transcription factor 7-like 1 [K04490]
TCF7L2 (101288107): transcription factor 7-like 2 isoform X13 [K04491]
LEF1 (101287631): lymphoid enhancer-binding factor 1 isoform X2 [K04492]
CACNA1C (101272740): voltage-dependent L-type calcium channel subunit alpha-1C isoform X7 [K04850]
CACNA1D (101276749): voltage-dependent L-type calcium channel subunit alpha-1D isoform X1 [K04851]
CACNA1F (101281199): voltage-dependent L-type calcium channel subunit alpha-1F isoform X11 [K04853]
CACNA1S (101275416): voltage-dependent L-type calcium channel subunit alpha-1S isoform X1 [K04857]
CACNA2D1 (101273913): voltage-dependent calcium channel alpha-2/delta-1 [K04858]
CACNA2D2 (101280475): voltage-dependent calcium channel alpha-2/delta-2 [K04859]
CACNA2D3 (101278227): voltage-dependent calcium channel alpha-2/delta-3 [K04860]
CACNA2D4 (101279491): voltage-dependent calcium channel alpha-2/delta-4 [K04861]
CACNB1 (101279094): voltage-dependent calcium channel beta-1 [K04862]
CACNB2 (101285970): voltage-dependent calcium channel beta-2 [K04863]
CACNB3 (101272268): voltage-dependent calcium channel beta-3 [K04864]
CACNB4 (101269896): voltage-dependent calcium channel beta-4 [K04865]
CACNG1 (101275609): voltage-dependent calcium channel gamma-1 [K04866]
CACNG2 (101288250): voltage-dependent calcium channel gamma-2 [K04867]
CACNG3 (101277423): voltage-dependent calcium channel gamma-3 [K04868]
CACNG4 (101275859): voltage-dependent calcium channel gamma-4 [K04869]
CACNG5 (101276105): voltage-dependent calcium channel gamma-5 [K04870]
CACNG6 (101275824): voltage-dependent calcium channel gamma-6 [K04871]
CACNG7 (101279119): voltage-dependent calcium channel gamma-7 [K04872]
CACNG8 (101278877): voltage-dependent calcium channel gamma-8 [K04873]
RYR2 (101289369): ryanodine receptor 2 [K04962]
LAMA1 (101282490): laminin subunit alpha-1 [K05637]
LAMA2 (101290006): laminin subunit alpha-2 [K05637]
CTNNA1 (101273735): catenin alpha [K05691]
101279843: catenin alpha [K05691]
CTNNA2 (101288906): catenin alpha [K05691]
ACTG1 (101271282): actin, cytoplasmic 2 [K05692]
ACTB (101277826): actin, cytoplasmic 1 [K05692]
ITGB1 (101283510): integrin beta-1 isoform X1 [K05719]
SLC8A2 (101274346): sodium/calcium exchanger 2 isoform X1 [K05849]
SLC8A1 (101284293): sodium/calcium exchanger 1 isoform X1 [K05849]
SLC8A3 (101289104): sodium/calcium exchanger 3 isoform X2 [K05849]
ATP2A2 (101283250): sarcoplasmic/endoplasmic reticulum calcium ATPase 2 isoform X1 [K05853; EC 7.2.2.10]
ATP2A1 (101283653): sarcoplasmic/endoplasmic reticulum calcium ATPase 1 [K05853; EC 7.2.2.10]
ATP2A3 (101284310): sarcoplasmic/endoplasmic reticulum calcium ATPase 3 isoform X1 [K05853; EC 7.2.2.10]
DAG1 (101275482): dystroglycan 1 [K06265]
ITGA2B (101276321): integrin alpha-IIb isoform X2 [K06476]
ITGA1 (101277805): integrin alpha-1 isoform X1 [K06480]
ITGA2 (101282448): integrin alpha-2 [K06481]
ITGA3 (101280352): integrin alpha-3 isoform X1 [K06482]
ITGA4 (101290446): integrin alpha-4 [K06483]
ITGA5 (101275353): integrin alpha-5 [K06484]
ITGA6 (101271340): integrin alpha-6 isoform X1 [K06485]
ITGAV (101286638): integrin alpha-V isoform X1 [K06487]
ITGB3 (101275188): integrin beta-3 [K06493]
ITGB4 (101273546): integrin beta-4 isoform X3 [K06525]
ITGA7 (101273022): integrin alpha-7 isoform X1 [K06583]
ITGA8 (101281273): integrin alpha-8 isoform X1 [K06584]
ITGA9 (101280770): integrin alpha-9 [K06585]
ITGA10 (101287107): integrin alpha-10 isoform X4 [K06586]
ITGA11 (101269976): integrin alpha-11 [K06587]
ITGB5 (101280596): integrin beta-5 isoform X2 [K06588]
ITGB6 (101277413): integrin beta-6 isoform X1 [K06589]
ITGB7 (101289968): integrin beta-7 [K06590]
ITGB8 (101284210): integrin beta-8 isoform X1 [K06591]
CDH2 (101269557): cadherin-2 isoform X1 [K06736]
GJA1 (101277063): gap junction alpha-1 protein [K07372]
DSG2 (101283844): desmoglein 2 [K07597]
DSC2 (101290216): desmocollin 2 [K07601]
DES (101282019): desmin [K07610]
JUP (101275133): junction plakoglobin [K10056]
DSP (101285221): desmoplakin [K10381]
SGCD (101284198): delta-sarcoglycan [K12563]
SGCG (101284033): gamma-sarcoglycan [K12564]
SGCA (101279181): alpha-sarcoglycan [K12565]
SGCB (101288562): beta-sarcoglycan [K12566]
EMD (101275503): emerin [K12569]
117197868: emerin [K12569]
LMNA (101283048): lamin A/C [K12641]
PKP2 (101270039): plakophilin 2 [K12642]
CAV3 (101285456): caveolin-3 [K12959]
NOS1 (101273057): nitric oxide synthase, brain [K13240; EC 1.14.13.39]
ACTN2 (101273537): alpha-actinin-2 [K21073]
ACTN3 (101278098): alpha-actinin-3 [K21073]
SSPN (101281403): sarcospan [K22194]
SNTA1 (101274674): alpha-syntrophin [K24063]
SNTB1 (101282196): beta-syntrophin [K24064]
SNTB2 (101289407): beta-syntrophin [K24064]
DTNA (101282330): dystrobrevin alpha [K26998]
SGCE (101288457): epsilon-sarcoglycan [K27061]
SGCZ (101272029): zeta-sarcoglycan [K27062]

This pathway is Arrhythmogenic right ventricular cardiomyopathy - Orcinus orca (killer whale).
KEGG pathway oor05412
Class: Human Diseases > Cardiovascular disease
